Oxidoreductases: acting on the CH-NH2 group of donors (EC 1.4) in the metabolic network rhea_SHIDS of Shigella dysenteriae serotype 1 (strain Sd197)

- pyridoxal 5'-phosphate synthase: pyridoxal 5'-phosphate + H2O2 <=> pyridoxine 5'-phosphate + O2 [generic compartment 1]. Genes: SDY_1861. EC 1.4.3.5
- pyridoxal 5'-phosphate synthase: pyridoxal 5'-phosphate + NH4(+) + H2O2 <=> pyridoxamine 5'-phosphate + O2 + H2O [generic compartment 1]. Genes: SDY_1861. EC 1.4.3.5
- glycine dehydrogenase (aminomethyl-transferring): N(6)-[(R)-lipoyl]-L-lysyl-[glycine-cleavage complex H protein] + glycine <=> N(6)-[(R)-S(8)-aminomethyldihydrolipoyl]-L-lysyl-[glycine-cleavage complex H protein] + CO2 [generic compartment 1]. Genes: SDY_3178. EC 1.4.4.2
